Path2Models BMID000000141402: Terpenoid backbone biosynthesis
Organism: Burkholderia sp. (strain 383)
18 reactions and 37 genes.
The model assigns no subsystems; reactions are grouped by the KEGG pathway of their KEGG reaction, so a group may be only a fragment of its pathway. Arrows are two-way because the pipeline did not curate directions.

- CoA + acetoacetyl-CoA(4-) ⇌ 2 acetyl-CoA(4-) in the intracellular. Acetyl-CoA:acetyl-CoA C-acetyltransferase (EC 2.3.1.16, 2.3.1.9), encoded by Bcep18194_A3629 or Bcep18194_A5080 or Bcep18194_A5091 or Bcep18194_A5205 or Bcep18194_A6102 or Bcep18194_B0263 or Bcep18194_B1439 or Bcep18194_C6652 or Bcep18194_C6802 or Bcep18194_C6874 or Bcep18194_C7118 or Bcep18194_C7151 or Bcep18194_C7185 or Bcep18194_C7332.
- H(+) + pyruvate + D-glyceraldehyde 3-phosphate ⇌ CO(2) + 1-deoxy-D-xylulose 5-phosphate(2-) in the intracellular. 1-Deoxy-D-xylulose-5-phosphate pyruvate-lyase (carboxylating) (EC 2.2.1.7), encoded by Bcep18194_B2211 or MetaCyc_GHLS_5631_MONOMER.
- H(+) + NADPH + 1-deoxy-D-xylulose 5-phosphate(2-) ⇌ 2-C-methyl-D-erythritol 4-phosphate(2-) + NADP(+) in the intracellular. 1-Deoxy-D-xylulose-5-phosphate isomeroreductase (EC 1.1.1.267), encoded by Bcep18194_A5323 or MetaCyc_GHLS_2190_MONOMER.
- H(+) + diphosphate(3-) + 4-CDP-2-C-methyl-D-erythritol(2-) ⇌ H(+) + 2-C-methyl-D-erythritol 4-phosphate(2-) + CTP(3-) in the intracellular. CTP: 2-C-Methyl-D-erythritol 4-phosphate cytidylyltransferase (EC 2.7.7.60), encoded by Bcep18194_A5254 or MetaCyc_GHLS_2121_MONOMER.
- Dimethylallyl diphosphate + H2O + NADP(+) ⇌ H(+) + NADPH + 1-hydroxy-2-methyl-2-(E)-butenyl 4-diphosphate in the intracellular. dimethyallyl diphosphate:NADP+ oxidoreductase (EC 1.17.1.2), encoded by Bcep18194_A5831 or Bcep18194_B0106 or MetaCyc_GHLS_3519_MONOMER or MetaCyc_GHLS_2718_MONOMER.
- H(+) + 2-C-methyl-D-erythritol 2,4-cyclic diphosphate(2-) + 2 reduced ferredoxin ⇌ 2 oxidized ferredoxin + H2O + 1-hydroxy-2-methyl-2-(E)-butenyl 4-diphosphate in the intracellular. (E)-4-hydroxy-3-methylbut-2-en-1-yl-diphosphate:oxidized ferredoxin oxidoreductase (hydrating) (EC 1.17.7.1), encoded by Bcep18194_A5113 or MetaCyc_GHLS_1976_MONOMER.
- Dimethylallyl diphosphate + H2O + NAD(+) ⇌ H(+) + NADH(2-) + 1-hydroxy-2-methyl-2-(E)-butenyl 4-diphosphate in the intracellular. R08210 (EC 1.17.1.2), encoded by Bcep18194_A5831 or Bcep18194_B0106.
- H2O + NADP(+) + Isopentenyl diphosphate ⇌ H(+) + NADPH + 1-hydroxy-2-methyl-2-(E)-butenyl 4-diphosphate in the intracellular. isopentenyl-diphosphate:NAD(P)+ oxidoreductase (EC 1.17.1.2), encoded by Bcep18194_A5831 or Bcep18194_B0106 or MetaCyc_GHLS_3519_MONOMER or MetaCyc_GHLS_2718_MONOMER.
- H2O + NAD(+) + Isopentenyl diphosphate ⇌ H(+) + NADH(2-) + 1-hydroxy-2-methyl-2-(E)-butenyl 4-diphosphate in the intracellular. isopentenyl-diphosphate:NAD+ oxidoreductase (EC 1.17.1.2), encoded by Bcep18194_A5831 or Bcep18194_B0106.
- H(+) + 4-CDP-2-C-methyl-D-erythritol 2-phosphate + ADP ⇌ 4-CDP-2-C-methyl-D-erythritol(2-) + ATP in the intracellular. ATP:4-(Cytidine 5'-diphospho)-2-C-methyl-D-erythritol 2-phosphotransferase (EC 2.7.1.148), encoded by Bcep18194_A6131 or MetaCyc_GHLS_3019_MONOMER.
- 4-CDP-2-C-methyl-D-erythritol 2-phosphate ⇌ 2-C-methyl-D-erythritol 2,4-cyclic diphosphate(2-) + CMP in the intracellular. 2-Phospho-4-(cytidine 5'-diphospho)-2-C-methyl-D-erythritol CMP-lyase (cyclizing) (EC 4.6.1.12), encoded by Bcep18194_A5253 or MetaCyc_GHLS_2120_MONOMER.
- H2O + S-Farnesyl protein ⇌ a peptide + Protein C-terminal S-farnesyl-L-cysteine in the intracellular. CAAX protease (EC 3.4.22.-, 3.4.24.84), encoded by Bcep18194_A4191.
- Dimethylallyl diphosphate ⇌ Isopentenyl diphosphate in the intracellular. Isopentenyl-diphosphate delta3-delta2-isomerase (EC 5.3.3.2), no gene assigned.
- Dimethylallyl diphosphate + Isopentenyl diphosphate ⇌ Geranyl diphosphate + diphosphate(3-) in the intracellular. GPPSYN-RXN (EC 2.5.1.1, 2.5.1.10, 2.5.1.29), encoded by Bcep18194_B2212.
- Geranyl diphosphate + Isopentenyl diphosphate ⇌ diphosphate(3-) + Farnesyl diphosphate in the intracellular. Geranyl-diphosphate:isopentenyl-diphosphate geranyltrans-transferase (EC 2.5.1.1, 2.5.1.10, 2.5.1.29), encoded by Bcep18194_B2212 or MetaCyc_GHLS_5632_MONOMER.
- Farnesyl diphosphate + 8 Isopentenyl diphosphate ⇌ 8 diphosphate(3-) + Undecaprenyl diphosphate in the intracellular. (2E,6E)-farnesyl-diphosphate:isopentenyl-diphosphate cistransferase (adding 8 isopentenyl units) (EC 2.5.1.31), encoded by Bcep18194_A5325 or MetaCyc_GHLS_2192_MONOMER.
- Farnesyl diphosphate + 5 Isopentenyl diphosphate ⇌ 5 diphosphate(3-) + all-trans-Octaprenyl diphosphate in the intracellular. (2E,6E)-farnesyl-diphosphate:isopentenyl-diphosphate farnesyltranstransferase (adding 5 isopentenyl units) (EC 2.5.1.90), encoded by Bcep18194_A3665.
- Farnesyl diphosphate + 4 Isopentenyl diphosphate ⇌ 4 diphosphate(3-) + all-trans-Heptaprenyl diphosphate in the intracellular. (2E,6E)-farnesyl-diphosphate:isopentenyl-diphosphate farnesyltranstransferase (adding 4 isopentenyl units) (EC 2.5.1.30), encoded by MetaCyc_GHLS_506_MONOMER.